Organism: Sulfurihydrogenibium azorense Az-Fu1. Proteins placed by automatic annotation (unreviewed entries).

Sub-pathway: 2-hydroxy-3-oxobutyl phosphate from D-ribulose 5-phosphate
Step 1 of 1: 3,4-dihydroxy-2-butanone-4-phosphate synthase (EC 4.1.99.12); GTP cyclohydrolase II (EC 3.5.4.25). Genes: ribBA (SULAZ_0712, C1DUB0)
  D-ribulose 5-phosphate = (2S)-2-hydroxy-3-oxobutyl phosphate + formate + H(+) [RHEA:18457]
  GTP + 4 H2O = 2,5-diamino-6-hydroxy-4-(5-phosphoribosylamino)-pyrimidine + formate + 2 phosphate + 3 H(+) [RHEA:23704]

Sub-pathway: 5-amino-6-(D-ribitylamino)uracil from GTP
Step 2 of 4: diaminohydroxyphosphoribosylaminopyrimidine deaminase (EC 3.5.4.26); 5-amino-6-(5-phosphoribosylamino)uracil reductase (EC 1.1.1.193). Genes: ribD (SULAZ_1104, C1DVE0)
  2,5-diamino-6-hydroxy-4-(5-phosphoribosylamino)-pyrimidine + H2O + H(+) = 5-amino-6-(5-phospho-D-ribosylamino)uracil + NH4(+) [RHEA:21868]
  5-amino-6-(5-phospho-D-ribitylamino)uracil + NADP(+) = 5-amino-6-(5-phospho-D-ribosylamino)uracil + NADPH + H(+) [RHEA:17845]

Sub-pathway: riboflavin from 2-hydroxy-3-oxobutyl phosphate and 5-amino-6-(D-ribitylamino)uracil
Step 1 of 2: 6,7-dimethyl-8-ribityllumazine synthase (EC 2.5.1.78). Genes: ribH (SULAZ_0150, C1DXN5)
  (2S)-2-hydroxy-3-oxobutyl phosphate + 5-amino-6-(D-ribitylamino)uracil = 6,7-dimethyl-8-(1-D-ribityl)lumazine + phosphate + 2 H2O + H(+) [RHEA:26152]

Not placed at a step:
Member: 2,5-diamino-6-(ribosylamino)-4(3H)-pyrimidinone 5'-phosphate reductase (EC 1.1.1.302). Genes: SULAZ_0079 (C1DXG4)
  2,5-diamino-6-(1-D-ribitylamino)pyrimidin-4(3H)-one 5'-phosphate + NAD(+) = 2,5-diamino-6-(1-D-ribosylamino)pyrimidin-4(3H)-one 5'-phosphate + NADH + H(+) [RHEA:27274]
  2,5-diamino-6-(1-D-ribitylamino)pyrimidin-4(3H)-one 5'-phosphate + NADP(+) = 2,5-diamino-6-(1-D-ribosylamino)pyrimidin-4(3H)-one 5'-phosphate + NADPH + H(+) [RHEA:27278]

Pathway: riboflavin biosynthesis (cofactor biosynthesis) in Sulfurihydrogenibium azorense Az-Fu1.
